# Ascorbate and aldarate metabolism - Capilliphycus salinus
KEGG pathway csau00053
Organism: Capilliphycus salinus (Prokaryotes > Bacteria > Cyanobacteriota > Capilliphycus)
Projected from a reference pathway through KEGG orthologs, so not all of it need apply to this organism.
Only part of this genome's gene assignments is listed here.
Class: Metabolism > Carbohydrate metabolism

Reactions:
* UDP-glucuronate <=> UDP-D-galacturonate (R01385, EC 5.1.3.6). Catalysed by UDP-glucuronate 4-epimerase: ACL6C3_17800.
* D-Glucuronolactone <=> D-Glucarate. D-Glucuronolactone + NAD+ + 2 H2O <=> D-Glucarate + NADH + H+ (R02957, EC 1.2.1.3). Catalysed by aldehyde dehydrogenase (NAD+): ACL6C3_02100.
* 2,5-Dioxopentanoate <=> 2-Oxoglutarate. 2,5-Dioxopentanoate + NADP+ + H2O <=> 2-Oxoglutarate + NADPH + H+ (R00264, EC 1.2.1.3). Catalysed by aldehyde dehydrogenase (NAD+): ACL6C3_02100.

Modules complete in this genome:
* UDP-GlcA/GalA biosynthesis, UDP-Glc => UDP-GlcA => UDP-GalA (M00999)
